# RNA processing > RNA modification > tRNA methylation > TRM9-TRM112 tRNA uridine-methyltransferase complex > component TRM9

Organism: Brassica oleracea
Source: MapMan bin assignment (PLAZA 5.0)

Genes assigned to this bin (2):
- BolC8t47816H
- BolC4t23021H

Identifier: 16.5.7.4.1
Parent bin: RNA processing > RNA modification > tRNA methylation > TRM9-TRM112 tRNA uridine-methyltransferase complex
